# Chromatin organisation > chromatin structure > DNA wrapping

Organism: Elaeis guineensis
Source: MapMan bin assignment (PLAZA 5.0)

Chromatin organisation > chromatin structure > DNA wrapping > histone (H2A) (18):
p5.00_sc00003_p0073 p5.00_sc00009_p0157 p5.00_sc00010_p0181 p5.00_sc00040_p0036 p5.00_sc00046_p0027 p5.00_sc00074_p0020 p5.00_sc00074_p0021 p5.00_sc00099_p0083 p5.00_sc00124_p0022 p5.00_sc00160_p0009 p5.00_sc00173_p0028 p5.00_sc00173_p0029 p5.00_sc00220_p0048 p5.00_sc00270_p0015 p5.00_sc00410_p0004 p5.00_sc00410_p0005 p5.00_sc10220_p0001 p5.00_sc36702_p0001

Chromatin organisation > chromatin structure > DNA wrapping > histone (H2B) (8):
- p5.00_sc00099_p0085
- p5.00_sc00270_p0014
- p5.00_sc00099_p0077
- p5.00_sc00003_p0071
- p5.00_sc00069_p0112
- p5.00_sc00069_p0117
- p5.00_sc00187_p0015
- p5.00_sc00024_p0084

Chromatin organisation > chromatin structure > DNA wrapping > histone (H3) (12):
p5.00_sc00001_p0532, p5.00_sc00043_p0038, p5.00_sc00016_p0062, p5.00_sc00031_p0064, p5.00_sc00001_p0530, p5.00_sc00037_p0147, p5.00_sc00001_p0953, p5.00_sc01504_p0001, p5.00_sc00213_p0032, p5.00_sc00049_p0121, p5.00_sc00053_p0059, p5.00_sc00002_p0405

Chromatin organisation > chromatin structure > DNA wrapping > histone (H4) (11):
- p5.00_sc00005_p0204
- p5.00_sc00005_p0206
- p5.00_sc00014_p0226
- p5.00_sc00017_p0015
- p5.00_sc00020_p0068
- p5.00_sc00020_p0070
- p5.00_sc00042_p0079
- p5.00_sc00042_p0080
- p5.00_sc00069_p0167
- p5.00_sc00099_p0128
- p5.00_sc00099_p0129

Identifier: 12.1.1
Parent bin: Chromatin organisation > chromatin structure
Child terms with annotated genes: Chromatin organisation > chromatin structure > DNA wrapping > histone (H2A) (18); Chromatin organisation > chromatin structure > DNA wrapping > histone (H2B) (8); Chromatin organisation > chromatin structure > DNA wrapping > histone (H3) (12); Chromatin organisation > chromatin structure > DNA wrapping > histone (H4) (11)
